One subsystem of EMBL GEMs Rubritepida flocculans DSM 14296, a genome-scale metabolic model of Rubritepida flocculans DSM 14296: 7 reactions and 9 genes.
The model file names no subsystems; reactions are grouped by the subsystem or pathway that their identifiers have in BiGG, VMH, KEGG or MetaCyc, so a group may be only a fragment of its pathway.

- L-Alanine ⇌ D-Alanine in the cytosol. Alanine racemase (EC 5.1.1.1), encoded by WP_027285271.1.
- D-Alanine + FAD + H2O → FADH2 + Ammonium + Pyruvate in the cytosol. D-Amino acid dehydrogenase (EC 1.4.99.1), encoded by WP_027284328.1.
- 2-Oxoglutarate + L-Alanine ⇌ L-Glutamate + Pyruvate in the cytosol. L-alanine transaminase (EC 2.6.1.2), encoded by WP_027284335.1.
- 2-Oxoglutarate + L-Aspartate ⇌ L-Glutamate + Oxaloacetate in the cytosol. Aspartate transaminase (EC 2.6.1.1), encoded by WP_027283803.1 or WP_027284842.1 or WP_051212731.1 or WP_084602602.1.
- L-Asparagine + H2O → L-Aspartate + Ammonium in the periplasm. L-asparaginase (EC 3.5.1.38), encoded by WP_027283545.1.
- L-Asparagine + H2O → L-Aspartate + Ammonium in the cytosol. L-asparaginase (EC 3.5.1.38), encoded by WP_027283545.1 or WP_027285409.1.
- L-Aspartate + ATP + Ammonium → AMP + L-Asparagine + H+ + Diphosphate in the cytosol. Asparagine synthetase (EC 6.3.1.1), encoded by WP_027283545.1.

Subsystem: Alanine and Aspartate Metabolism